Tyrosine, Tryptophan, and Phenylalanine Metabolism in Streptomyces lydicus 103
Subsystem of EMBL GEMs Streptomyces lydicus 103, a genome-scale metabolic model of Streptomyces lydicus 103. It holds 20 reactions and 28 genes.
The model file names no subsystems; reactions are grouped by the subsystem or pathway that their identifiers have in BiGG, VMH, KEGG or MetaCyc, so a group may be only a fragment of its pathway.

reaction | equation | compartment | EC | gene rule | PMID
DDPA: 3-deoxy-D-arabino-heptulosonate 7-phosphate synthetase | D-Erythrose 4-phosphate + H2O + Phosphoenolpyruvate => 2-Dehydro-3-deoxy-D-arabino-heptonate 7-phosphate + Phosphate | cytosol | 2.5.1.54 | BXT88_RS10990 [WP_033270866_1] | -
DHQS: 3-dehydroquinate synthase | 2-Dehydro-3-deoxy-D-arabino-heptonate 7-phosphate => 3-Dehydroquinate + Phosphate | cytosol | 4.2.3.4 | WP_069568851.1 | -
DHQTi: 3-dehydroquinate dehydratase, irreversible | 3-Dehydroquinate => 3-Dehydroshikimate + H2O | cytosol | 4.2.1.10 | eno [WP_033266550_1] or WP_069568852.1 | -
SHK3Dr: Shikimate dehydrogenase | 3-Dehydroshikimate + H+ + NADPH <=> NADP+ + Shikimate | cytosol | 1.1.1.282 | WP_069568848.1 | -
SHKK: Shikimate kinase | ATP + Shikimate => ADP + H+ + Shikimate 5-phosphate | cytosol | 2.7.1.71 | WP_069568850.1 | -
PSCVT: 3-phosphoshikimate 1-carboxyvinyltransferase | Phosphoenolpyruvate + Shikimate 5-phosphate <=> 5-O-(1-Carboxyvinyl)-3-phosphoshikimate + Phosphate | cytosol | 2.5.1.19 | WP_069568544.1 or WP_069572064.1 | -
CHORS: Chorismate synthase | 5-O-(1-Carboxyvinyl)-3-phosphoshikimate => Chorismate + Phosphate | cytosol | 4.2.3.5 | WP_069568849.1 | -
ANS: Anthranilate synthase | Chorismate + L-Glutamine => Anthranilate + L-Glutamate + H+ + Pyruvate | cytosol | 4.1.3.27 | WP_069568221.1 or WP_069568755.1 | -
ANPRT: Anthranilate phosphoribosyltransferase | Anthranilate + 5-Phospho-alpha-D-ribose 1-diphosphate => Diphosphate + N-(5-Phospho-D-ribosyl)anthranilate | cytosol | 2.4.2.18 | WP_069568137.1 | -
PRAIi: Phosphoribosylanthranilate isomerase (irreversible) | N-(5-Phospho-D-ribosyl)anthranilate => 1-(2-Carboxyphenylamino)-1-deoxy-D-ribulose 5-phosphate | cytosol | 5.3.1.24 | WP_069573553.1 | -
IGPS: Indole-3-glycerol-phosphate synthase | 1-(2-Carboxyphenylamino)-1-deoxy-D-ribulose 5-phosphate + H+ => C'-(3-Indolyl)-glycerol 3-phosphate + CO2 + H2O | cytosol | 4.1.1.48 | WP_069568224.1 | -
TRPS1: Tryptophan synthase (indoleglycerol phosphate) | C'-(3-Indolyl)-glycerol 3-phosphate + L-Serine => Glyceraldehyde 3-phosphate + H2O + L-Tryptophan | cytosol | 4.2.1.20 | WP_069568226.1 and WP_069568227.1 | -
TRPS3: Tryptophan synthase (indoleglycerol phosphate) | C'-(3-Indolyl)-glycerol 3-phosphate => Glyceraldehyde 3-phosphate + Indole | cytosol | 4.2.1.20 | WP_069568226.1 and WP_069568227.1 | -
TRPS2: Tryptophan synthase (indole) | Indole + L-Serine => H2O + L-Tryptophan | cytosol | 4.2.1.20 | WP_069568226.1 and WP_069568227.1 | -
PHETA1: Phenylalanine transaminase | 2-Oxoglutarate + L-Phenylalanine <=> L-Glutamate + Phenylpyruvate | cytosol | 2.6.1.9 | WP_069567058.1 or WP_069570174.1 or WP_069570590.1 or WP_079145695.1 or WP_079146241.1 or WP_079146303.1 | -
TYRTA: Tyrosine transaminase | 2-Oxoglutarate + L-Tyrosine <=> 3-(4-Hydroxyphenyl)pyruvate + L-Glutamate | cytosol | 2.6.1.1, 2.6.1.5, 2.6.1.57 | WP_069567058.1 or WP_069570174.1 or WP_069570590.1 or WP_079146241.1 | -
CHORM: Chorismate mutase | Chorismate => Prephenate | cytosol | 5.4.99.5 | aroH [WP_033267164_1] or WP_069571021.1 or WP_069573675.1 | -
PPND: Prephenate dehydrogenase | NAD+ + Prephenate => 3-(4-Hydroxyphenyl)pyruvate + CO2 + NADH | cytosol | 1.3.1.12 | WP_069568544.1 or WP_069570022.1 or WP_069571021.1 | -
PPNDH: Prephenate dehydratase | H+ + Prephenate => CO2 + H2O + Phenylpyruvate | cytosol | 4.2.1.91 | WP_069573111.1 | -
INDPYRD: Indole 3 pyruvate decarboxylase | H+ + Indolepyruvate <=> CO2 + Indole 3 acetaldehyde | cytosol | 4.1.1.74 | WP_069570643.1 | -